MapMan bin: RNA processing > pre-RNA splicing > intron-lariat-RNA degrading
Species: Beta vulgaris subsp. vulgaris
Database: MapMan bin assignment (MapMan store resource 534)
Identifier: 16.1.6
Parent bin: RNA processing > pre-RNA splicing
Child terms with annotated genes: RNA processing > pre-RNA splicing > intron-lariat-RNA degrading > intron-lariat-RNA degrading enzyme (DBR1) (1)

RNA processing > pre-RNA splicing > intron-lariat-RNA degrading > intron-lariat-RNA degrading enzyme (DBR1) (1):
bv5_124850_aamx
